Aminopropylcadaverine Biosynthesis (PW490738)

Organism: Bacteroides nordii CL02T12C05
Category: Metabolic
Propagated by homology from PW002039

Description
Aminopropylcadaverine, a polyamine, is the final product of aminopropylcadaverine biosynthesis pathway. Polyamines are involved in protein synthesis, DNA and RNA related processes, as well as the facilitation of cell stress resistance and membrane integrity; therefore polyamines are essential for cell growth. In this pathway, L-lysine is produced by lysine biosynthesis, then lysine decarboxylase will convert L-lysine into cadaverine. In the final step, spermidine synthase will catalyze cadaverine and decarboxy-SAM to aminopropylcadaverine as well as 5'-Methylthioadenosine.

Proteins
NADH-quinone oxidoreductase subunit C/D

Genes in the diagram
HMPREF1068_00449

Compounds and other labels in the diagram
5'-Methylthioadenosine; Aminopropylcadaverine; Cadaverine; Carbon dioxide; Decarboxy-SAM; Hydrogen Ion; L-Lysine; Protein